EMBL GEMs Sphingobacterium psychroaquaticum DSM 22418: Arginine and proline metabolism
Organism: Sphingobacterium psychroaquaticum DSM 22418
25 reactions and 22 genes.
The model file names no subsystems; reactions are grouped by the subsystem or pathway that their identifiers have in BiGG, VMH, KEGG or MetaCyc, so a group may be only a fragment of its pathway.

- N2-Acetyl-L-ornithine + H2O → Acetate + Ornithine in the cytosol. Acetylornithine deacetylase (EC 3.5.1.16), encoded by WP_085472347.1.
- Carbamoyl phosphate + Ornithine ⇌ L-Citrulline + H+ + Phosphate in the cytosol. Ornithine carbamoyltransferase (EC 2.1.3.3), encoded by WP_085472350.1.
- L-Aspartate + ATP + L-Citrulline → AMP + N(omega)-(L-Arginino)succinate + H+ + Diphosphate in the cytosol. Argininosuccinate synthase (EC 6.3.4.5), encoded by WP_085472695.1 or WP_085473144.1 or WP_085473160.1.
- N(omega)-(L-Arginino)succinate ⇌ L-Arginine + Fumarate in the cytosol. Argininosuccinate lyase (EC 4.3.2.1), encoded by WP_085473144.1.
- L-Arginine + H+ → Agmatine + CO2 in the cytosol. Arginine decarboxylase (EC 4.1.1.19), encoded by WP_085471417.1.
- Agmatine + H2O → Putrescine + Urea in the cytosol. Agmatinase (EC 3.5.3.11), encoded by WP_085471058.1.
- 2-Oxoglutarate + Putrescine → 4-Aminobutanal + L-Glutamate in the cytosol. Putrescine Transaminase (EC 2.6.1.82), encoded by WP_085472088.1.
- 4-Aminobutanal + H2O + NAD+ → 4-Aminobutanoate + 2 H+ + NADH in the cytosol. Aminobutyraldehyde dehydrogenase (EC 1.2.1.3), encoded by WP_085473878.1.
- 4-Aminobutanoate + 2-Oxoglutarate → L-Glutamate + Succinic semialdehyde in the cytosol. 4-aminobutyrate transaminase (EC 2.6.1.19), encoded by WP_085473065.1 or WP_085473157.1.
- Acetyl-CoA + L-Glutamate → N-Acetyl-L-glutamate + CoA + H+ in the cytosol. N-acetylglutamate synthase (EC 2.3.1.1), no gene assigned.
- N-Acetyl-L-glutamate + ATP → N-Acetyl-L-glutamyl 5-phosphate + ADP in the cytosol. Acetylglutamate kinase (EC 2.7.2.8), encoded by WP_085472349.1.
- N-Acetyl-L-glutamate 5-semialdehyde + NADP+ + Phosphate ⇌ N-Acetyl-L-glutamyl 5-phosphate + H+ + NADPH in the cytosol. N-acetyl-g-glutamyl-phosphate reductase (EC 1.2.1.38), encoded by WP_085473158.1.
- N2-Acetyl-L-ornithine + 2-Oxoglutarate ⇌ N-Acetyl-L-glutamate 5-semialdehyde + L-Glutamate in the cytosol. Acetylornithine transaminase (EC 2.6.1.11), encoded by WP_085472088.1 or WP_085472351.1.
- ATP + L-Glutamate → ADP + L-Glutamate 5-phosphate in the cytosol. Glutamate 5-kinase (EC 2.7.2.11), encoded by WP_085474359.1.
- L-Glutamate 5-phosphate + H+ + NADPH → L-Glutamate 5-semialdehyde + NADP+ + Phosphate in the cytosol. Glutamate-5-semialdehyde dehydrogenase (EC 1.2.1.41), encoded by WP_085474358.1.
- L-Glutamate 5-semialdehyde → 1-Pyrroline-5-carboxylate + H+ + H2O in the cytosol. L-glutamate 5-semialdehyde dehydratase (spontaneous), spontaneous (no gene).
- 1-Pyrroline-5-carboxylate + 2 H2O + NAD+ → L-Glutamate + H+ + NADH in the cytosol. 1-pyrroline-5-carboxylate dehydrogenase (EC 1.5.1.12), encoded by WP_085472879.1.
- 1-Pyrroline-5-carboxylate + 2 H+ + NADPH → NADP+ + L-Proline in the cytosol. Pyrroline-5-carboxylate reductase (EC 1.5.1.2), encoded by WP_085472348.1.
- 1-Pyrroline-5-carboxylate + 2 H+ + NADH → NAD+ + L-Proline in the cytosol. Pyrroline-5-carboxylate reductase(nadh) (EC 1.5.99.8), encoded by WP_085472348.1.
- H2O + NAD+ + Succinic semialdehyde → 2 H+ + NADH + Succinate in the cytosol. Succinate-semialdehyde dehydrogenase (NAD) (EC 1.2.1.24), encoded by WP_085471765.1.
- H2O + NADP+ + Succinic semialdehyde → 2 H+ + NADPH + Succinate in the cytosol. Succinate-semialdehyde dehydrogenase (NADP) (EC 1.2.1.79), encoded by WP_085471765.1.
- 2-Oxoglutarate + Ornithine → L-Glutamate + L-Glutamate 5-semialdehyde in the cytosol. Ornithine transaminase (EC 2.6.1.13), encoded by WP_085472088.1.
- 2 ATP + L-Glutamine + H2O + Bicarbonate → 2 ADP + Carbamoyl phosphate + L-Glutamate + 2 H+ + Phosphate in the cytosol. Carbamoyl-phosphate synthase (glutamine-hydrolysing) (EC 6.3.5.5), encoded by WP_085472045.1 or WP_085474432.1 or (WP_085472045.1 and WP_085474432.1).
- Glutathionylspermidine + H2O → Reduced glutathione + Spermidine in the cytosol. Glutathionylspermidine amidase (EC 3.5.1.-, 3.5.1.78), encoded by WP_085471083.1.
- ATP + Reduced glutathione + Spermidine → ADP + Glutathionylspermidine + H+ + Phosphate in the cytosol. Glutathionylspermidine synthetase (EC 6.3.1.8, 6.3.1.9), encoded by WP_085471083.1.

Genes: WP_085473065.1, WP_085473157.1, WP_085473878.1, WP_085472349.1, WP_085472347.1, WP_085472088.1, WP_085472351.1, WP_085471058.1, WP_085473158.1, WP_085471417.1, WP_085473144.1, WP_085472695.1, WP_085473160.1, WP_085472045.1, WP_085474432.1, WP_085474358.1, WP_085474359.1, WP_085471083.1, WP_085472350.1, WP_085472879.1, WP_085472348.1, WP_085471765.1